Pathway: Secondary bile acid biosynthesis - Mycolicibacterium hassiacum
KEGG pathway mhas00121
Organism: Mycolicibacterium hassiacum (Prokaryotes > Bacteria > Actinomycetota > Mycolicibacterium)
Derived from the reference map by orthology, which does not show that the pathway is active here.
Class: Metabolism > Lipid metabolism

The secondary bile acids are derived from the primary bile acids by the enzymatic action of intestinal bacteria through the process of deconjugation and dehydroxylation. The secondary bile acids in humans include deoxycholic acid and lithocholic acid, formed from the 7alpha-dehydroxylation of cholic acid and chenodeoxycholic acid, respectively.

Genes:
MHAS_03412: putative oxidoreductase [K00076; EC 1.1.1.159]
MHAS_03449: putative oxidoreductase [K00076; EC 1.1.1.159]
